MapMan bin: Protein homeostasis > ubiquitin-proteasome system > ubiquitin-fold protein deconjugation > RUB deconjugation > COP9 signalosome complex > component CSN5
Species: Elaeis guineensis
Database: MapMan bin assignment (PLAZA 5.0)
Identifier: 19.2.3.3.1.5
Parent bin: Protein homeostasis > ubiquitin-proteasome system > ubiquitin-fold protein deconjugation > RUB deconjugation > COP9 signalosome complex

Genes assigned to this bin (2):
- p5.00_sc00019_p0166
- p5.00_sc00042_p0100
